Organism: Vreelandella arcis. Proteins placed by automatic annotation (unreviewed entries).

Sub-pathway: L-glutamate from L-proline
Step 2 of 2: L-glutamate gamma-semialdehyde dehydrogenase (EC 1.2.1.88); proline dehydrogenase (EC 1.5.5.2). Genes: SAMN04487951_11283 (A0A1H0GLF1)
  L-glutamate 5-semialdehyde + NAD(+) + H2O = L-glutamate + NADH + 2 H(+) [RHEA:30235]
  L-proline + a quinone = (S)-1-pyrroline-5-carboxylate + a quinol + H(+) [RHEA:23784]

Pathway: L-proline degradation into L-glutamate (amino-acid degradation) in Vreelandella arcis.
